Organism: Avicennia marina
Source: MapMan bin assignment (PLAZA 5.0)

Subgroup 1 (4):
MSTRG.5269, MSTRG.14956, MSTRG.27487, MSTRG.9149

Subgroup 2 (1):
MSTRG.1217

MapMan bin: Chromatin organisation > post-translational histone modification > histone lysine methylation > AOD group histone demethylase activities
Identifier: 12.3.3.7
Parent bin: Chromatin organisation > post-translational histone modification > histone lysine methylation
Child terms with annotated genes: Chromatin organisation > post-translational histone modification > histone lysine methylation > AOD group histone demethylase activities > lysine-specific demethylase (LDL/KDM1) (4); Chromatin organisation > post-translational histone modification > histone lysine methylation > AOD group histone demethylase activities > lysine-specific demethylase (LDL3) (1)
